MapMan bin: Protein biosynthesis > organelle machinery > mitochondrial ribosome biogenesis > large ribosomal subunit proteome > component bL9m
Species: Zea mays
Database: MapMan bin assignment (MapMan store resource 537)
Identifier: 17.6.1.2.7
Parent bin: Protein biosynthesis > organelle machinery > mitochondrial ribosome biogenesis > large ribosomal subunit proteome

Genes assigned to this bin (1):
- LOC100282104 (50S ribosomal protein L9-like)
